One subsystem of EMBL GEMs Aliiglaciecola lipolytica E3, a genome-scale metabolic model of Aliiglaciecola lipolytica E3: 7 reactions and 9 genes.
The model file names no subsystems; reactions are grouped by the subsystem or pathway that their identifiers have in BiGG, VMH, KEGG or MetaCyc, so a group may be only a fragment of its pathway.

1. Alanine racemase, EC 5.1.1.1
   L-Alanine <-> D-Alanine  (cytosol)
   Genes: WP_008844422.1

2. L-alanine transaminase, EC 2.6.1.2
   2-Oxoglutarate + L-Alanine <-> L-Glutamate + Pyruvate  (cytosol)
   Genes: WP_008844648.1

3. Aspartate transaminase, EC 2.6.1.1
   2-Oxoglutarate + L-Aspartate <-> L-Glutamate + Oxaloacetate  (cytosol)
   Genes: WP_008844699.1

4. E L-alanine-alpha-keto acid aminotransferase, EC 2.6.1.12
   L-Alanine + Oxaloacetate <-> L-Aspartate + Pyruvate  (cytosol)
   Genes: WP_008844638.1

5. Asparagine synthase (glutamine-hydrolysing), EC 6.3.5.4
   L-Aspartate + ATP + L-Glutamine + H2O -> AMP + L-Asparagine + L-Glutamate + H+ + Diphosphate  (cytosol)
   Genes: WP_008843134.1 or WP_008843771.1 or WP_008845021.1 or WP_008846240.1

6. L-asparaginase, EC 3.5.1.38
   L-Asparagine + H2O -> L-Aspartate + Ammonium  (cytosol)
   Genes: WP_008844749.1

7. L-asparaginase, EC 3.5.1.38
   L-Asparagine + H2O -> L-Aspartate + Ammonium  (periplasm)
   Genes: WP_008844749.1

Genes: WP_008844422.1, WP_008844648.1, WP_008844749.1, WP_008843134.1, WP_008843771.1, WP_008845021.1, WP_008846240.1, WP_008844699.1, WP_008844638.1

Subsystem: Alanine and Aspartate Metabolism